Organism: Methylomonas lenta. Proteins placed by automatic annotation (unreviewed entries).

Member: chorismate lyase (EC 4.1.3.40). Genes: ubiC (A1359_00355, A0A177NGQ5)
  chorismate = 4-hydroxybenzoate + pyruvate [RHEA:16505]
Member: 4-hydroxybenzoate polyprenyltransferase (EC 2.5.1.39). Genes: ubiA (A1359_00650, A0A177NDC0)
  all-trans-octaprenyl diphosphate + 4-hydroxybenzoate = 4-hydroxy-3-(all-trans-octaprenyl)benzoate + diphosphate [RHEA:27782]
Member: 2-methoxy-6-polyprenyl-1,4-benzoquinol methylase (EC 2.1.1.201); demethylmenaquinone methyltransferase (EC 2.1.1.163). Genes: ubiE (A1359_04575, A0A177NKV0)
  a 2-methoxy-6-(all-trans-polyprenyl)benzene-1,4-diol + S-adenosyl-L-methionine = a 5-methoxy-2-methyl-3-(all-trans-polyprenyl)benzene-1,4-diol + S-adenosyl-L-homocysteine + H(+) [RHEA:28286]
  a 2-demethylmenaquinol + S-adenosyl-L-methionine = a menaquinol + S-adenosyl-L-homocysteine + H(+) [RHEA:42640]
Member: 4-hydroxy-3-polyprenylbenzoate decarboxylase (EC 4.1.1.98). Genes: ubiD (A1359_17240, A0A177MWS8)
  a 4-hydroxy-3-(all-trans-polyprenyl)benzoate + H(+) = a 2-(all-trans-polyprenyl)phenol + CO2 [RHEA:41680]
Member: 3-demethylubiquinol 3-O-methyltransferase (EC 2.1.1.64); 2-polyprenyl-6-hydroxyphenol methylase (EC 2.1.1.222). Genes: ubiG (A1359_07185, A0A177NHT4)
  a 3-demethylubiquinol + S-adenosyl-L-methionine = a ubiquinol + S-adenosyl-L-homocysteine + H(+) [RHEA:44380]
  a 3-(all-trans-polyprenyl)benzene-1,2-diol + S-adenosyl-L-methionine = a 2-methoxy-6-(all-trans-polyprenyl)phenol + S-adenosyl-L-homocysteine + H(+) [RHEA:31411]
Other members. Genes: ubiJ (A1359_04580, A0A177NKP9), ubiF (A1359_04195, A0A177NMI1), ubiB (A1359_04585, A0A177NN54), A1359_04705 (A0A177NN75), ubiK (A1359_03600, A0A177NPW3)

Pathway: ubiquinone biosynthesis (cofactor biosynthesis) in Methylomonas lenta.
